L-histidine biosynthesis in Pontibacillus halophilus JSM 076056 = DSM 19796

Class: Amino-acid biosynthesis. Proteins placed by automatic annotation (unreviewed entries).

Sub-pathway: L-histidine from 5-phospho-alpha-D-ribose 1-diphosphate
Step 3 of 9: phosphoribosyl-AMP cyclohydrolase (EC 3.5.4.19); phosphoribosyl-ATP diphosphatase (EC 3.6.1.31). Genes: hisI (N781_13560, A0A0A5GLN5)
  1-(5-phospho-beta-D-ribosyl)-5'-AMP + H2O = 1-(5-phospho-beta-D-ribosyl)-5-[(5-phospho-beta-D-ribosylamino)methylideneamino]imidazole-4-carboxamide [RHEA:20049]
  1-(5-phospho-beta-D-ribosyl)-ATP + H2O = 1-(5-phospho-beta-D-ribosyl)-5'-AMP + diphosphate + H(+) [RHEA:22828]
Step 4 of 9: 1-(5-phosphoribosyl)-5-[(5-phosphoribosylamino)methylideneamino]imidazole-4-carboxamide isomerase (EC 5.3.1.16). Genes: hisA (N781_13570, A0A0A5GI42)
  1-(5-phospho-beta-D-ribosyl)-5-[(5-phospho-beta-D-ribosylamino)methylideneamino]imidazole-4-carboxamide = 5-[(5-phospho-1-deoxy-D-ribulos-1-ylimino)methylamino]-1-(5-phospho-beta-D-ribosyl)imidazole-4-carboxamide [RHEA:15469]
Step 5 of 9: imidazole glycerol-phosphate synthase (EC 4.3.2.10). Genes: hisF (N781_13565, A0A0A5GP12)
  5-[(5-phospho-1-deoxy-D-ribulos-1-ylimino)methylamino]-1-(5-phospho-beta-D-ribosyl)imidazole-4-carboxamide + L-glutamine = D-erythro-1-(imidazol-4-yl)glycerol 3-phosphate + 5-amino-1-(5-phospho-beta-D-ribosyl)imidazole-4-carboxamide + L-glutamate + H(+) [RHEA:24793]
Step 5 of 9: imidazole glycerol-phosphate synthase (EC 4.3.2.10); glutaminase (EC 3.5.1.2). Genes: hisH (N781_13575, A0A0A5IAQ2)
  5-[(5-phospho-1-deoxy-D-ribulos-1-ylimino)methylamino]-1-(5-phospho-beta-D-ribosyl)imidazole-4-carboxamide + L-glutamine = D-erythro-1-(imidazol-4-yl)glycerol 3-phosphate + 5-amino-1-(5-phospho-beta-D-ribosyl)imidazole-4-carboxamide + L-glutamate + H(+) [RHEA:24793]
  L-glutamine + H2O = L-glutamate + NH4(+) [RHEA:15889]
Step 6 of 9: imidazoleglycerol-phosphate dehydratase (EC 4.2.1.19). Genes: hisB (N781_13580, A0A0A5GNU7)
  D-erythro-1-(imidazol-4-yl)glycerol 3-phosphate = 3-(imidazol-4-yl)-2-oxopropyl phosphate + H2O [RHEA:11040]
Step 7 of 9: histidinol-phosphate transaminase (EC 2.6.1.9). Genes: hisC (N781_17820, A0A0A5GLP9)
  L-histidinol phosphate + 2-oxoglutarate = 3-(imidazol-4-yl)-2-oxopropyl phosphate + L-glutamate [RHEA:23744]
Step 8 of 9: histidinol-phosphatase (EC 3.1.3.15). Genes: N781_09800 (A0A0A5IBX1)
  L-histidinol phosphate + H2O = L-histidinol + phosphate [RHEA:14465]

Not placed at a step:
Other members. Genes: hisZ (N781_13595, A0A0A5GLP1)
